Protein modification > lipidation > glycophosphatidylinositol (GPI) anchor addition > GPI pre-assembly > GPI N-acetylglucosamine transferase complex > component PIG-Y
Helianthus annuus, MapMan bin assignment (PLAZA 5.0)

Identifier: 18.3.4.1.1.6
Parent bin: Protein modification > lipidation > glycophosphatidylinositol (GPI) anchor addition > GPI pre-assembly > GPI N-acetylglucosamine transferase complex

Genes assigned to this bin (1):
- HanXRQChr04g0118971
